Pathway: Methane metabolism - Arboribacterium acericorticis IAD-21
KEGG pathway aacr00680
Organism: Arboribacterium acericorticis IAD-21
Projected from a reference pathway through KEGG orthologs, so not all of it need apply to this organism.
Only part of this genome's gene assignments is listed here.
Class: Metabolism > Energy metabolism

## Reactions
* Acetate <=> Acetyl-CoA. ATP + Acetate + CoA <=> AMP + Diphosphate + Acetyl-CoA (R00235, EC 6.2.1.1). Catalysed by acetyl-CoA synthetase: acsA (IAD21_02389).
